Clusters of the STRING functional association network
Organism: Streptomyces xanthophaeus

Mixed, incl. Sigma-70, region 4: GCA_000725805_07571, GCA_000725805_07572, GCA_000725805_07573, GCA_000725805_07574, GCA_000725805_07575
Mostly uncharacterized, incl. Lectin, and NPCBM/NEW2 domain: GCA_000725805_00474, GCA_000725805_00475, GCA_000725805_02690, GCA_000725805_02691, GCA_000725805_02711, GCA_000725805_03443, GCA_000725805_03444, GCA_000725805_03445, GCA_000725805_05002, GCA_000725805_05427, GCA_000725805_06631, GCA_000725805_06640, GCA_000725805_07333
Mixed, incl. Lectin, and NPCBM/NEW2 domain: GCA_000725805_02690, GCA_000725805_02691, GCA_000725805_02711, GCA_000725805_03443, GCA_000725805_03444, GCA_000725805_03445, GCA_000725805_06631
Mixed, incl. Glycosyltransferase family 87, and LytR_cpsA_psr family: GCA_000725805_00474, GCA_000725805_00475, GCA_000725805_05002, GCA_000725805_05427, GCA_000725805_06640, GCA_000725805_07333
Mixed, incl. Topoisomerases, DnaG-type primases, OLD family nucleases and RecR proteins, and Bacterial nucleoid: GCA_000725805_01747, GCA_000725805_01748, GCA_000725805_01751, GCA_000725805_01752, GCA_000725805_01753, GCA_000725805_01754
Mixed, incl. Cysteine-rich secretory protein family, and Resolvase, N terminal domain: GCA_000725805_01430, GCA_000725805_02618, GCA_000725805_02619, GCA_000725805_03090, GCA_000725805_05724, GCA_000725805_06227, GCA_000725805_06229
Mixed, incl. Triglyceride lipase activity, and Bacterial transcriptional regulator: GCA_000725805_00655, GCA_000725805_00656, GCA_000725805_00657, GCA_000725805_05828, GCA_000725805_05830, GCA_000725805_05832
Mixed, incl. Peptidyl-lysine modification to peptidyl-hypusine, and SMI1 / KNR4 family: GCA_000725805_01950, GCA_000725805_01951, GCA_000725805_01952, GCA_000725805_05095, GCA_000725805_07219, GCA_000725805_07221, GCA_000725805_07222
Mixed, incl. Polysaccharide deacetylase, and Glycosyl transferase family 2: GCA_000725805_00554, GCA_000725805_00555, GCA_000725805_00556, GCA_000725805_00557, GCA_000725805_00559, GCA_000725805_00633, GCA_000725805_00634, GCA_000725805_00635, GCA_000725805_00636, GCA_000725805_00637, GCA_000725805_01385, GCA_000725805_01386, GCA_000725805_01438, GCA_000725805_02486, GCA_000725805_02892, GCA_000725805_03524, GCA_000725805_03525, GCA_000725805_03531, GCA_000725805_04863, GCA_000725805_04865, GCA_000725805_04866, GCA_000725805_04868, GCA_000725805_05674, GCA_000725805_06200, GCA_000725805_06939, GCA_000725805_07195, GCA_000725805_07196, GCA_000725805_07227, GCA_000725805_07228, GCA_000725805_07229, GCA_000725805_07230, GCA_000725805_07231, GCA_000725805_07406, GCA_000725805_07407, GCA_000725805_07408, GCA_000725805_07409, GCA_000725805_07416, GCA_000725805_07417, GCA_000725805_07418, GCA_000725805_07671, GCA_000725805_07672
Mixed, incl. Polysaccharide deacetylase, and Lactonase, 7-bladed beta-propeller: GCA_000725805_00554, GCA_000725805_00555, GCA_000725805_00556, GCA_000725805_00557, GCA_000725805_00559, GCA_000725805_01385, GCA_000725805_01386, GCA_000725805_01438, GCA_000725805_02486, GCA_000725805_02892, GCA_000725805_03524, GCA_000725805_03525, GCA_000725805_03531, GCA_000725805_04863, GCA_000725805_04865, GCA_000725805_04866, GCA_000725805_04868, GCA_000725805_05674, GCA_000725805_06200, GCA_000725805_06939, GCA_000725805_07195, GCA_000725805_07196, GCA_000725805_07671, GCA_000725805_07672
Mixed, incl. Polysaccharide deacetylase, and Lactonase, 7-bladed beta-propeller: GCA_000725805_01385, GCA_000725805_01386, GCA_000725805_01438, GCA_000725805_02486, GCA_000725805_02892, GCA_000725805_03524, GCA_000725805_03525, GCA_000725805_03531, GCA_000725805_04863, GCA_000725805_04865, GCA_000725805_04866, GCA_000725805_04868, GCA_000725805_05674, GCA_000725805_06200, GCA_000725805_06939, GCA_000725805_07195, GCA_000725805_07196, GCA_000725805_07671, GCA_000725805_07672
Polysaccharide deacetylase, and Lactonase, 7-bladed beta-propeller: GCA_000725805_01385, GCA_000725805_01386, GCA_000725805_01438, GCA_000725805_02486, GCA_000725805_03524, GCA_000725805_03525, GCA_000725805_03531, GCA_000725805_05674, GCA_000725805_06200, GCA_000725805_06939, GCA_000725805_07195, GCA_000725805_07196
Polysaccharide deacetylase: GCA_000725805_01438, GCA_000725805_02486, GCA_000725805_05674, GCA_000725805_06200, GCA_000725805_06939, GCA_000725805_07195, GCA_000725805_07196
Mixed, incl. Domain of unknown function (DUF305), and Domain of unknown function (DUF4440): GCA_000725805_00453, GCA_000725805_00454, GCA_000725805_00456, GCA_000725805_00457, GCA_000725805_00458
Mixed, incl. Bacterial-type flagellum-dependent swarming motility, and Cysteine-rich secretory protein family: GCA_000725805_00554, GCA_000725805_00555, GCA_000725805_00556, GCA_000725805_00557, GCA_000725805_00559
Mostly uncharacterized, incl. Glycosyl transferase family 2, and MOSC domain: GCA_000725805_00633, GCA_000725805_00634, GCA_000725805_00635, GCA_000725805_00636, GCA_000725805_00637, GCA_000725805_07227, GCA_000725805_07228, GCA_000725805_07229, GCA_000725805_07230, GCA_000725805_07231, GCA_000725805_07406, GCA_000725805_07407, GCA_000725805_07408, GCA_000725805_07409, GCA_000725805_07416, GCA_000725805_07417, GCA_000725805_07418
Mostly uncharacterized, incl. MOSC domain, and Dolichyl-phosphate beta-D-mannosyltransferase activity: GCA_000725805_07227, GCA_000725805_07228, GCA_000725805_07229, GCA_000725805_07230, GCA_000725805_07231, GCA_000725805_07406, GCA_000725805_07407, GCA_000725805_07408, GCA_000725805_07409, GCA_000725805_07416, GCA_000725805_07417, GCA_000725805_07418
Mixed, incl. MOSC domain, and Glycosyl transferase family 2: GCA_000725805_07406, GCA_000725805_07407, GCA_000725805_07408, GCA_000725805_07409, GCA_000725805_07416, GCA_000725805_07418
Mixed, incl. Dolichyl-phosphate beta-D-mannosyltransferase activity, and Alkaloid catabolic process: GCA_000725805_07227, GCA_000725805_07228, GCA_000725805_07229, GCA_000725805_07230, GCA_000725805_07231, GCA_000725805_07417
Mixed, incl. Synthesis and degradation of ketone bodies, and PucR C-terminal helix-turn-helix domain: GCA_000725805_00633, GCA_000725805_00634, GCA_000725805_00635, GCA_000725805_00636, GCA_000725805_00637
Mostly uncharacterized, incl. Domain of unknown function (DUF202), and Transmembrane region of lysyl-tRNA synthetase: GCA_000725805_00386, GCA_000725805_00387, GCA_000725805_01384, GCA_000725805_01614, GCA_000725805_01619, GCA_000725805_01620, GCA_000725805_01622, GCA_000725805_01625, GCA_000725805_02349, GCA_000725805_02350, GCA_000725805_02352, GCA_000725805_02353, GCA_000725805_03548, GCA_000725805_05180, GCA_000725805_05603, GCA_000725805_05604, GCA_000725805_06206, GCA_000725805_07025, GCA_000725805_07296, GCA_000725805_07297, GCA_000725805_07298, GCA_000725805_07299, GCA_000725805_07301, GCA_000725805_07302, GCA_000725805_07303, GCA_000725805_07304, GCA_000725805_07535, GCA_000725805_07536, GCA_000725805_07537, GCA_000725805_07538, GCA_000725805_07637
Mostly uncharacterized, incl. Domain of unknown function (DUF202), and Transmembrane region of lysyl-tRNA synthetase: GCA_000725805_00386, GCA_000725805_00387, GCA_000725805_01384, GCA_000725805_01614, GCA_000725805_01619, GCA_000725805_01620, GCA_000725805_01622, GCA_000725805_01625, GCA_000725805_03548, GCA_000725805_05180, GCA_000725805_06206, GCA_000725805_07025, GCA_000725805_07296, GCA_000725805_07297, GCA_000725805_07298, GCA_000725805_07299, GCA_000725805_07301, GCA_000725805_07302, GCA_000725805_07303, GCA_000725805_07304, GCA_000725805_07637
Mixed, incl. Transmembrane region of lysyl-tRNA synthetase, and Putative esterase: GCA_000725805_00386, GCA_000725805_00387, GCA_000725805_01384, GCA_000725805_01614, GCA_000725805_01619, GCA_000725805_01620, GCA_000725805_01622, GCA_000725805_01625, GCA_000725805_03548, GCA_000725805_06206, GCA_000725805_07025
Mixed, incl. Transmembrane region of lysyl-tRNA synthetase, and Domain of unknown function (DUF4440): GCA_000725805_01614, GCA_000725805_01619, GCA_000725805_01620, GCA_000725805_01622, GCA_000725805_01625
Mixed, incl. Ankyrin repeats, and cob(I)yrinic acid a,c-diamide adenosyltransferase activity: GCA_000725805_02790, GCA_000725805_02791, GCA_000725805_02792, GCA_000725805_06366, GCA_000725805_06367
Mixed, incl. Domain of unknown function (DUF202), and Steroid biosynthetic process: GCA_000725805_05180, GCA_000725805_07296, GCA_000725805_07297, GCA_000725805_07298, GCA_000725805_07299, GCA_000725805_07301, GCA_000725805_07302, GCA_000725805_07303, GCA_000725805_07304, GCA_000725805_07637
Domain of unknown function (DUF202), and Steroid biosynthetic process: GCA_000725805_05180, GCA_000725805_07296, GCA_000725805_07297, GCA_000725805_07298, GCA_000725805_07299
Mixed, incl. Phosphoenolpyruvate phosphomutase, and Spermidine metabolic process: GCA_000725805_05603, GCA_000725805_05604, GCA_000725805_07535, GCA_000725805_07536, GCA_000725805_07537, GCA_000725805_07538
Mixed, incl. Binding-protein-dependent transport system inner membrane component, and ABC-type amino acid transporter activity: GCA_000725805_00700, GCA_000725805_00701, GCA_000725805_00702, GCA_000725805_00703, GCA_000725805_00782, GCA_000725805_00783, GCA_000725805_00784, GCA_000725805_00785, GCA_000725805_01292, GCA_000725805_01293, GCA_000725805_01294, GCA_000725805_01295, GCA_000725805_01615, GCA_000725805_01616, GCA_000725805_01617, GCA_000725805_01618, GCA_000725805_02069, GCA_000725805_02070, GCA_000725805_02071, GCA_000725805_02072, GCA_000725805_02487, GCA_000725805_02488, GCA_000725805_02489, GCA_000725805_02571, GCA_000725805_02750, GCA_000725805_02751, GCA_000725805_03774, GCA_000725805_03775, GCA_000725805_03776, GCA_000725805_03810, GCA_000725805_03811, GCA_000725805_03812, GCA_000725805_04158, GCA_000725805_04159, GCA_000725805_04160, GCA_000725805_04161, GCA_000725805_05028, GCA_000725805_05029, GCA_000725805_05400, GCA_000725805_05401, GCA_000725805_05403, GCA_000725805_05404, GCA_000725805_05405, GCA_000725805_05406, GCA_000725805_05470, GCA_000725805_05471, GCA_000725805_05472, GCA_000725805_05473, GCA_000725805_05474, GCA_000725805_05485, GCA_000725805_05909, GCA_000725805_05910, GCA_000725805_06782, GCA_000725805_06783, GCA_000725805_06784, GCA_000725805_06785, GCA_000725805_07461
Mixed, incl. Polyamine transport, and Glycine betaine transport: GCA_000725805_01292, GCA_000725805_01293, GCA_000725805_01294, GCA_000725805_01295, GCA_000725805_01615, GCA_000725805_01616, GCA_000725805_01617, GCA_000725805_01618, GCA_000725805_02750, GCA_000725805_02751, GCA_000725805_03810, GCA_000725805_03811, GCA_000725805_03812, GCA_000725805_04158, GCA_000725805_04159, GCA_000725805_04160, GCA_000725805_04161, GCA_000725805_05028, GCA_000725805_05029, GCA_000725805_05470, GCA_000725805_05471, GCA_000725805_05472, GCA_000725805_05473, GCA_000725805_05474, GCA_000725805_05485
Mixed, incl. Glycine betaine transport, and Substrate binding domain of ABC-type glycine betaine transport system: GCA_000725805_01292, GCA_000725805_01293, GCA_000725805_01294, GCA_000725805_01295, GCA_000725805_01615, GCA_000725805_01616, GCA_000725805_01617, GCA_000725805_01618, GCA_000725805_02750, GCA_000725805_02751, GCA_000725805_03810, GCA_000725805_03811, GCA_000725805_03812, GCA_000725805_05028, GCA_000725805_05029
Mixed, incl. Glycine betaine transport, and Substrate binding domain of ABC-type glycine betaine transport system: GCA_000725805_01292, GCA_000725805_01293, GCA_000725805_01294, GCA_000725805_01295, GCA_000725805_01615, GCA_000725805_01616, GCA_000725805_01617, GCA_000725805_01618
Polyamine transport, and ABC-type polyamine transporter activity: GCA_000725805_04158, GCA_000725805_04159, GCA_000725805_04160, GCA_000725805_04161, GCA_000725805_05470, GCA_000725805_05471, GCA_000725805_05472, GCA_000725805_05473, GCA_000725805_05474, GCA_000725805_05485
Polyamine transport, and ABC-type polyamine transporter activity: GCA_000725805_05470, GCA_000725805_05471, GCA_000725805_05472, GCA_000725805_05473, GCA_000725805_05474
Polyamine binding, and ABC-type polyamine transporter activity: GCA_000725805_04158, GCA_000725805_04159, GCA_000725805_04160, GCA_000725805_04161, GCA_000725805_05485
KR domain, and Aminotransferase: GCA_000725805_03987, GCA_000725805_03990, GCA_000725805_03991, GCA_000725805_03992, GCA_000725805_03993
Mixed, incl. ABC-type amino acid transporter activity, and Bacterial periplasmic substrate-binding proteins: GCA_000725805_00782, GCA_000725805_00783, GCA_000725805_00784, GCA_000725805_00785, GCA_000725805_02487, GCA_000725805_02488, GCA_000725805_02489, GCA_000725805_02571, GCA_000725805_03774, GCA_000725805_03775, GCA_000725805_03776, GCA_000725805_05400, GCA_000725805_05401, GCA_000725805_05403, GCA_000725805_05404, GCA_000725805_05405, GCA_000725805_05406, GCA_000725805_05909, GCA_000725805_05910, GCA_000725805_06782, GCA_000725805_06783, GCA_000725805_06784, GCA_000725805_06785, GCA_000725805_07461
Bacterial periplasmic substrate-binding proteins, and ABC-type amino acid transporter activity: GCA_000725805_00782, GCA_000725805_00783, GCA_000725805_00784, GCA_000725805_00785, GCA_000725805_02487, GCA_000725805_02488, GCA_000725805_02489, GCA_000725805_02571, GCA_000725805_05400, GCA_000725805_05401, GCA_000725805_05403, GCA_000725805_05909, GCA_000725805_05910, GCA_000725805_06782, GCA_000725805_06783, GCA_000725805_06784, GCA_000725805_06785, GCA_000725805_07461
Mixed, incl. Ligand-gated channel activity, and ABC-type amino acid transporter activity: GCA_000725805_00782, GCA_000725805_00783, GCA_000725805_00784, GCA_000725805_00785, GCA_000725805_02487, GCA_000725805_02488, GCA_000725805_02489, GCA_000725805_02571, GCA_000725805_05403, GCA_000725805_06782, GCA_000725805_06783, GCA_000725805_06784, GCA_000725805_06785
Bacterial periplasmic substrate-binding proteins, and ABC-type amino acid transporter activity: GCA_000725805_02487, GCA_000725805_02488, GCA_000725805_02489, GCA_000725805_02571, GCA_000725805_05403
